Organism: Vulcanisaeta distributa DSM 14429, genome GCF_000148385.1 (Crenarchaeota); 9 of 11 orthologous groups of one pathway present.

- ThiC, 4-amino-2-methyl-5-hydroxymethylpyrimidine (HMP) synthase ThiC (COG0422; EC 4.1.99.17): VDIS_RS00935 (WP_245522532.1, 414 aa)
  5-amino-1-(5-phospho-beta-D-ribosyl)imidazole + S-adenosyl-L-methionine = 4-amino-2-methyl-5-(phosphooxymethyl)pyrimidine + CO + 5'-deoxyadenosine + formate + L-methionine + 3 H(+)
- ThiD, Hydroxymethylpyrimidine/phosphomethylpyrimidine kinase (COG0351; EC 2.7.1.49;EC 2.7.4.7): VDIS_RS11805 (WP_013337494.1, 459 aa)
  4-amino-5-hydroxymethyl-2-methylpyrimidine + ATP = 4-amino-2-methyl-5-(phosphooxymethyl)pyrimidine + ADP + H(+); 4-amino-2-methyl-5-(phosphooxymethyl)pyrimidine + ATP = 4-amino-2-methyl-5-(diphosphooxymethyl)pyrimidine + ADP
- ThiS, Sulfur carrier protein ThiS (COG2104): VDIS_RS11140 (WP_013337358.1, 393 aa)
- ThiE, Thiamine monophosphate synthase (COG0352; EC 2.5.1.3): VDIS_RS05920 (WP_013336316.1, 205 aa)
  (1) 2-[(2R,5Z)-2-carboxy-4-methylthiazol-5(2H)-ylidene]ethyl phosphate + 4-amino-2-methyl-5-(diphosphooxymethyl)pyrimidine + 2 H(+) = thiamine phosphate + CO2 + diphosphate. (2) 2-(2-carboxy-4-methylthiazol-5-yl)ethyl phosphate + 4-amino-2-methyl-5-(diphosphooxymethyl)pyrimidine + 2 H(+) = thiamine phosphate + CO2 + diphosphate. (3) 4-methyl-5-(2-phosphooxyethyl)-thiazole + 4-amino-2-methyl-5-(diphosphooxymethyl)pyrimidine + H(+) = thiamine phosphate + diphosphate
- ThiI, Adenylyl- and sulfurtransferase ThiI (COG0301; EC 2.8.1.4): VDIS_RS07670 (WP_013336668.1, 483 aa), VDIS_RS10040 (WP_013337136.1, 321 aa)
  [ThiI sulfur-carrier protein]-S-sulfanyl-L-cysteine + a uridine in tRNA + 2 reduced [2Fe-2S]-[ferredoxin] + ATP + H(+) = [ThiI sulfur-carrier protein]-L-cysteine + a 4-thiouridine in tRNA + 2 oxidized [2Fe-2S]-[ferredoxin] + AMP + diphosphate
- ThiH, 2-iminoacetate synthase ThiH (COG1060; EC 4.1.99.19): VDIS_RS01360 (WP_013335409.1, 366 aa), VDIS_RS01365 (WP_013335410.1, 363 aa)
  L-tyrosine + S-adenosyl-L-methionine + NADPH = 2-iminoacetate + 4-methylphenol + 5'-deoxyadenosine + L-methionine + NADP(+)
- ThiL, Thiamine monophosphate kinase (COG0611; EC 2.7.4.16): VDIS_RS03770 (WP_013335881.1, 328 aa)
  thiamine phosphate + ATP = thiamine diphosphate + ADP
- ThiM, Hydroxyethylthiazole kinase (COG2145; EC 2.7.1.50): VDIS_RS01925 (WP_013335520.1, 262 aa)
  5-(2-hydroxyethyl)-4-methylthiazole + ATP = 4-methyl-5-(2-phosphooxyethyl)-thiazole + ADP + H(+)
- ThiR, Thiamin biosynthesis enzyme, contains thiamin monophosphate synthase domain (COG1992): VDIS_RS11610 (WP_013337453.1, 308 aa), VDIS_RS11805 (WP_013337494.1, 459 aa)
Not found in this genome: ThiG (COG2022), ThiN (COG1564)

Pathway or system: Thiamine biosynthesis.
